Pathway: Folate biosynthesis - Fuerstiella marisgermanici
KEGG pathway fmr00790
Organism: Fuerstiella marisgermanici (Prokaryotes > Bacteria > Planctomycetota > Fuerstiella)
Genes are placed on KEGG's reference pathway by orthology. The organism may not use every step.
Class: Metabolism > Metabolism of cofactors and vitamins

## PreQ1 biosynthesis, GTP => 7-Aminomethyl-7-deazaguanine (module M00988, complete in this genome)
(1) GTP => Formamidopyrimidine nucleoside triphosphate. GTP + H2O <=> Formamidopyrimidine nucleoside triphosphate (R00428, EC 3.5.4.16). Catalysed by GTP cyclohydrolase IA: folE (Fuma_04984).
(2) Formamidopyrimidine nucleoside triphosphate => 2,5-Diaminopyrimidine nucleoside triphosphate. Formamidopyrimidine nucleoside triphosphate + H2O <=> 2,5-Diaminopyrimidine nucleoside triphosphate + Formate (R05046, EC 3.5.4.16). Catalysed by GTP cyclohydrolase IA: folE.
(3) 2,5-Diaminopyrimidine nucleoside triphosphate <=> 2,5-Diamino-6-(5'-triphosphoryl-3',4'-trihydroxy-2'-oxopentyl)-amino-4-oxopyrimidine (R05048, EC 3.5.4.16). Catalysed by GTP cyclohydrolase IA: folE.
(4) 2,5-Diamino-6-(5'-triphosphoryl-3',4'-trihydroxy-2'-oxopentyl)-amino-4-oxopyrimidine => 7,8-Dihydroneopterin 3'-triphosphate. 7,8-Dihydroneopterin 3'-triphosphate + H2O <=> 2,5-Diamino-6-(5'-triphosphoryl-3',4'-trihydroxy-2'-oxopentyl)-amino-4-oxopyrimidine (R04639, EC 3.5.4.16). Catalysed by GTP cyclohydrolase IA: folE.
(5) 7,8-Dihydroneopterin 3'-triphosphate => 6-Carboxy-5,6,7,8-tetrahydropterin. 7,8-Dihydroneopterin 3'-triphosphate + H2O <=> 6-Carboxy-5,6,7,8-tetrahydropterin + Acetaldehyde + Triphosphate (R09959, EC 4.1.2.50). Catalysed by 6-pyruvoyltetrahydropterin/6-carboxytetrahydropterin synthase: Fuma_03437, Fuma_02388.
(6) 6-Carboxy-5,6,7,8-tetrahydropterin => 7-Carboxy-7-carbaguanine. 6-Carboxy-5,6,7,8-tetrahydropterin <=> 7-Carboxy-7-carbaguanine + Ammonia (R10002, EC 4.3.99.3). Catalysed by 7-carboxy-7-deazaguanine synthase: queE (Fuma_05302).
(7) 7-Carboxy-7-carbaguanine => 7-Cyano-7-carbaguanine. 2 ATP + Ammonia + 7-Carboxy-7-carbaguanine <=> 2 AMP + 2 Diphosphate + 7-Cyano-7-carbaguanine (R09978, EC 6.3.4.20). Catalysed by 7-cyano-7-deazaguanine synthase: queC (Fuma_05303).
(8) 7-Cyano-7-carbaguanine => 7-Aminomethyl-7-carbaguanine. 7-Aminomethyl-7-carbaguanine + 2 NADP+ <=> 7-Cyano-7-carbaguanine + 2 NADPH + 2 H+ (R07605, EC 1.7.1.13). Catalysed by 7-cyano-7-deazaguanine reductase: queF (Fuma_01046).

## Molybdenum cofactor biosynthesis, GTP => molybdenum cofactor (module M00880, complete in this genome)
(1) GTP => (8S)-3',8-Cyclo-7,8-dihydroguanosine 5'-triphosphate. GTP + S-Adenosyl-L-methionine + Reduced acceptor <=> (8S)-3',8-Cyclo-7,8-dihydroguanosine 5'-triphosphate + 5'-Deoxyadenosine + L-Methionine + Acceptor (R09394, EC 4.1.99.22). Catalysed by GTP 3',8-cyclase: moaA_1 (Fuma_03308).
(2) (8S)-3',8-Cyclo-7,8-dihydroguanosine 5'-triphosphate => Precursor Z. (8S)-3',8-Cyclo-7,8-dihydroguanosine 5'-triphosphate + H2O <=> Precursor Z + Diphosphate (R11372, EC 4.6.1.17). Catalysed by cyclic pyranopterin monophosphate synthase: moaC (Fuma_01643).
(3) Precursor Z => Molybdopterin. Precursor Z + 2 Thiocarboxy-[sulfur-carrier protein] <=> Molybdopterin + 2 Sulfur-carrier protein (R09395, EC 2.8.1.12). Catalysed by molybdopterin synthase catalytic subunit: moaE (Fuma_03307).
(4) Molybdopterin => Adenylated molybdopterin. ATP + Molybdopterin <=> Diphosphate + Adenylated molybdopterin (R09726, EC 2.7.7.75). Catalysed by molybdopterin adenylyltransferase: mog (Fuma_00017).
(5) Adenylated molybdopterin => Molybdoenzyme molybdenum cofactor. Adenylated molybdopterin + Molybdate <=> Molybdoenzyme molybdenum cofactor + AMP + H2O (R09735, EC 2.10.1.1). Catalysed by molybdopterin molybdotransferase: moeA (Fuma_00634).

## Tetrahydrofolate biosynthesis, GTP => THF (module M00126, partly present)
(1) GTP => Formamidopyrimidine nucleoside triphosphate. Reaction R00428 (folE), as in step 1 of module M00988.
(2) Formamidopyrimidine nucleoside triphosphate => 2,5-Diaminopyrimidine nucleoside triphosphate. Reaction R05046 (folE), as in step 2 of module M00988.
(3) 2,5-Diaminopyrimidine nucleoside triphosphate => 2,5-Diamino-6-(5'-triphosphoryl-3',4'-trihydroxy-2'-oxopentyl)-amino-4-oxopyrimidine. Reaction R05048 (folE), as in step 3 of module M00988.
(4) 2,5-Diamino-6-(5'-triphosphoryl-3',4'-trihydroxy-2'-oxopentyl)-amino-4-oxopyrimidine => 7,8-Dihydroneopterin 3'-triphosphate. Reaction R04639 (folE), as in step 4 of module M00988.
(5) 7,8-Dihydroneopterin 3'-triphosphate => Dihydroneopterin phosphate. Reaction R04638. No gene is listed for this step.
(6) Dihydroneopterin phosphate => 7,8-Dihydroneopterin. Reaction R04621. No gene is listed for this step.
Alternative to steps 5-6: 7,8-Dihydroneopterin 3'-triphosphate => 7,8-Dihydroneopterin. 7,8-Dihydroneopterin 3'-triphosphate + 3 H2O <=> 7,8-Dihydroneopterin + 3 Orthophosphate (R04620, EC 3.1.3.1). Catalysed by alkaline phosphatase: phoA (Fuma_04401); alkaline phosphatase D: Fuma_05629, phoD_3 (Fuma_06660), phoD_1 (Fuma_00998), phoD_2 (Fuma_04381), Fuma_01054.
(7) 7,8-Dihydroneopterin => 6-(Hydroxymethyl)-7,8-dihydropterin. 7,8-Dihydroneopterin <=> Glycolaldehyde + 6-(Hydroxymethyl)-7,8-dihydropterin (R03504, EC 4.1.2.25). Catalysed by dihydroneopterin aldolase / 2-amino-4-hydroxy-6-hydroxymethyldihydropteridine diphosphokinase: sulD (Fuma_06393).
(8) 6-(Hydroxymethyl)-7,8-dihydropterin => 6-Hydroxymethyl-7,8-dihydropterin diphosphate. ATP + 6-(Hydroxymethyl)-7,8-dihydropterin <=> AMP + 6-Hydroxymethyl-7,8-dihydropterin diphosphate (R03503, EC 2.7.6.3). Catalysed by 2-amino-4-hydroxy-6-hydroxymethyldihydropteridine diphosphokinase: sulD.
(9) From the product of step 7: 6-(Hydroxymethyl)-7,8-dihydropterin => Dihydropteroate. 6-(Hydroxymethyl)-7,8-dihydropterin + 4-Aminobenzoate <=> Dihydropteroate + H2O (R03066, EC 2.5.1.15). Catalysed by dihydropteroate synthase: folP (Fuma_01085).
(10) From the product of step 8: 6-Hydroxymethyl-7,8-dihydropterin diphosphate => Dihydropteroate. 6-Hydroxymethyl-7,8-dihydropterin diphosphate + 4-Aminobenzoate <=> Diphosphate + Dihydropteroate (R03067, EC 2.5.1.15). Catalysed by dihydropteroate synthase: folP.
(11) Dihydropteroate => Dihydrofolate. ATP + Dihydropteroate + L-Glutamate <=> ADP + Orthophosphate + Dihydrofolate (R02237, EC 6.3.2.12, 6.3.2.17). Catalysed by dihydrofolate synthase / folylpolyglutamate synthase: fgs (Fuma_00885).
(12) Dihydrofolate <=> Tetrahydrofolate. Reaction R00936 or R00939. No gene is listed for this step.

## Further reactions
GTP => 2,5-Diamino-6-(5-phospho-D-ribosylamino)pyrimidin-4(3H)-one. GTP + 4 H2O <=> Formate + 2,5-Diamino-6-(5-phospho-D-ribosylamino)pyrimidin-4(3H)-one + 2 Orthophosphate (R00425, EC 3.5.4.25). Catalysed by 3,4-dihydroxy 2-butanone 4-phosphate synthase / GTP cyclohydrolase II: ribBA (Fuma_06452).
7,8-Dihydroneopterin 3'-triphosphate => 6-Pyruvoyltetrahydropterin. 7,8-Dihydroneopterin 3'-triphosphate <=> 6-Pyruvoyltetrahydropterin + Triphosphate (R04286, EC 4.2.3.12). Catalysed by 6-pyruvoyltetrahydropterin/6-carboxytetrahydropterin synthase: Fuma_03437, Fuma_02388.
Tetrahydrofolate <=> THF-L-glutamate. ATP + Tetrahydrofolate + L-Glutamate <=> ADP + Orthophosphate + THF-L-glutamate (R00942, EC 6.3.2.17). Catalysed by dihydrofolate synthase / folylpolyglutamate synthase: fgs.
4a-Hydroxytetrahydrobiopterin => Dihydrobiopterin. 4a-Hydroxytetrahydrobiopterin <=> Dihydrobiopterin + H2O (R04734, EC 4.2.1.96). Catalysed by 4a-hydroxytetrahydrobiopterin dehydratase: Fuma_02729.
Molybdoenzyme molybdenum cofactor => Guanylyl molybdenum cofactor. Molybdoenzyme molybdenum cofactor + GTP <=> Guanylyl molybdenum cofactor + Diphosphate (R11581, EC 2.7.7.77). Catalysed by molybdenum cofactor guanylyltransferase: mobA (Fuma_06363).
Chorismate => 4-Amino-4-deoxychorismate. Chorismate + L-Glutamine <=> 4-Amino-4-deoxychorismate + L-Glutamate (R01716, EC 2.6.1.85). Catalysed by para-aminobenzoate synthetase component II: trpG (Fuma_03223); para-aminobenzoate synthetase component I: pabB (Fuma_05320).
5,6,7,8-Tetrahydromethanopterin => Tetrahydrosarcinapterin. ATP + 5,6,7,8-Tetrahydromethanopterin + L-Glutamate <=> ADP + Orthophosphate + Tetrahydrosarcinapterin (R09594, EC 6.3.2.33). Catalysed by tetrahydromethanopterin:alpha-L-glutamate ligase: lysX_1 (Fuma_00365).
5-Phospho-alpha-D-ribose 1-diphosphate + 4-Hydroxybenzoate => 4-(beta-D-Ribofuranosyl)phenol 5'-phosphate. 5-Phospho-alpha-D-ribose 1-diphosphate + 4-Hydroxybenzoate <=> 4-(beta-D-Ribofuranosyl)phenol 5'-phosphate + CO2 + Diphosphate (R11102, EC 2.4.2.54). Catalysed by beta-ribofuranosylaminobenzene 5'-phosphate synthase: Fuma_00726.
THF-polyglutamate <=> THF-polyglutamate. ATP + THF-polyglutamate(n) + L-Glutamate <=> ADP + Orthophosphate + THF-polyglutamate(n+1) (R04241, EC 6.3.2.17). Catalysed by dihydrofolate synthase / folylpolyglutamate synthase: fgs.

## Modules complete in this genome
Molybdenum cofactor biosynthesis, GTP => molybdenum cofactor (M00880)
PreQ1 biosynthesis, GTP => 7-Aminomethyl-7-deazaguanine (M00988)
